Fatty acid biosynthesis in Marinisporobacter balticus

Class: Lipid metabolism. Proteins placed by automatic annotation (unreviewed entries).

Member: beta-ketoacyl-[acyl-carrier-protein] synthase III (EC 2.3.1.180); branched-chain beta-ketoacyl-[acyl-carrier-protein] synthase (EC 2.3.1.300). Genes: fabH (EV214_10352, A0A4R2L0F7)
  malonyl-[ACP] + acetyl-CoA + H(+) = 3-oxobutanoyl-[ACP] + CO2 + CoA [RHEA:12080]
  2-methylpropanoyl-CoA + malonyl-[ACP] + H(+) = 4-methyl-3-oxopentanoyl-[ACP] + CO2 + CoA [RHEA:42268]
  3-methylbutanoyl-CoA + malonyl-[ACP] + H(+) = 5-methyl-3-oxohexanoyl-[ACP] + CO2 + CoA [RHEA:42272]
  (2S)-2-methylbutanoyl-CoA + malonyl-[ACP] + H(+) = (4S)-4-methyl-3-oxohexanoyl-[ACP] + CO2 + CoA [RHEA:42276]
Member: 3-oxoacyl-[acyl-carrier-protein] reductase (EC 1.1.1.100). Genes: EV214_10355 (A0A4R2LI63)
  a (3R)-hydroxyacyl-[ACP] + NADP(+) = a 3-oxoacyl-[ACP] + NADPH + H(+) [RHEA:17397]
Member: beta-ketoacyl-[acyl-carrier-protein] synthase I (EC 2.3.1.41); beta-ketoacyl-[acyl-carrier-protein] synthase II (EC 2.3.1.179). Genes: EV214_11821 (A0A4R2KF28), EV214_10357 (A0A4R2L1E9)
  a fatty acyl-[ACP] + malonyl-[ACP] + H(+) = a 3-oxoacyl-[ACP] + holo-[ACP] + CO2 [RHEA:22836]
  (9Z)-hexadecenoyl-[ACP] + malonyl-[ACP] + H(+) = 3-oxo-(11Z)-octadecenoyl-[ACP] + holo-[ACP] + CO2 [RHEA:55040]
Other members. Genes: acpP (EV214_10824, A0A4R2KU69), acpP (EV214_10356, A0A4R2L564), EV214_101101 (A0A4R2LAS0), acpP (EV214_11820, A0A4V2SAN0)
